PpGpp biosynthesis in Halorhodospira halochloris

Class: Purine metabolism. Proteins placed by automatic annotation (unreviewed entries).

Sub-pathway: ppGpp from GDP
Step 1 of 1: guanosine-3',5'-bis(diphosphate) 3'-diphosphatase (EC 3.1.7.2). Genes: spoT (HH1059_23720, A0A120MZJ0)
  guanosine 3',5'-bis(diphosphate) + H2O = GDP + diphosphate + H(+) [RHEA:14253]
